A KEGG organism pathway
Organism: Paraburkholderia terricola (Prokaryotes > Bacteria > Betaproteobacteria > Paraburkholderia)
Projected from a reference pathway through KEGG orthologs, so not all of it need apply to this organism.
Only part of this genome's gene assignments is listed here.

[Reactions]
* Hydrogen selenide => Selenophosphoric acid. ATP + Hydrogen selenide + H2O <=> AMP + Selenophosphoric acid + Orthophosphate (R03595, EC 2.7.9.3). Catalysed by selenide, water dikinase: CUJ90_25055.
* L-Seryl-tRNA(Sec) + Selenophosphoric acid => L-Selenocysteinyl-tRNA(Sec). L-Seryl-tRNA(Sec) + Selenophosphoric acid <=> L-Selenocysteinyl-tRNA(Sec) + Orthophosphate (R08219, EC 2.9.1.1). Catalysed by L-seryl-tRNA(Ser) seleniumtransferase: CUJ90_25090.
* Selenate => Adenylyl selenate. ATP + Selenate <=> Diphosphate + Adenylyl selenate (R04929, EC 2.7.7.4). Catalysed by sulfate adenylyltransferase subunit 1: CUJ90_03570; sulfate adenylyltransferase subunit 2: CUJ90_03565.
* L-Selenocystathionine => Selenohomocysteine. L-Selenocystathionine + H2O <=> Selenohomocysteine + Ammonia + Pyruvate (R04941, EC 4.4.1.13). Catalysed by cysteine-S-conjugate beta-lyase: CUJ90_07870.
* Selenohomocysteine => L-Selenomethionine. Selenohomocysteine + 5-Methyltetrahydropteroyltri-L-glutamate <=> L-Selenomethionine + Tetrahydropteroyltri-L-glutamate (R09365, EC 2.1.1.13). Catalysed by 5-methyltetrahydrofolate--homocysteine methyltransferase: CUJ90_01230, CUJ90_01235.
* L-Selenomethionine => Selenomethionyl-tRNA(Met). ATP + L-Selenomethionine + tRNA(Met) <=> AMP + Diphosphate + Selenomethionyl-tRNA(Met) (R04773, EC 6.1.1.10). Catalysed by methionyl-tRNA synthetase: CUJ90_03780.
* Selenite => Hydrogen selenide. Hydrogen selenide + 3 NADP+ + 3 H2O <=> Selenite + 3 NADPH + 5 H+ (R03596, EC 1.8.1.9). Catalysed by thioredoxin reductase (NADPH): trxB (CUJ90_03875), CUJ90_09460, CUJ90_23935, CUJ90_26390, CUJ90_31625.
* Methylselenic acid => Methaneselenol. 2 NADPH + 2 H+ + Methylselenic acid <=> 2 NADP+ + 2 H2O + Methaneselenol (R09372, EC 1.8.1.9). Catalysed by thioredoxin reductase (NADPH): trxB, CUJ90_09460, CUJ90_23935, CUJ90_26390, CUJ90_31625.

The pathway described above: Selenocompound metabolism - Paraburkholderia terricola
KEGG pathway pts00450
Class: Metabolism > Metabolism of other amino acids
